Pathway: Cobalamin transport and metabolism - Streptomyces nigra
KEGG pathway snz04980
Organism: Streptomyces nigra (Prokaryotes > Bacteria > Actinomycetota > Streptomyces)
Derived from the reference map by orthology, which does not show that the pathway is active here.
Only part of this genome's gene assignments is listed here.
Class: Organismal Systems > Digestive system

## Interactions and regulation (reference wiring, genes placed by orthology)
* DC008_24045 [MMAB] activates Cob(II)alamin by binding.
* Cobamide coenzyme activates DC008_28270 [MUT]/DC008_28275 [MUT].

## Genes
* metH (DC008_06335): methionine synthase [K00548; EC 2.1.1.13]
* DC008_24045: cob(I)yrinic acid a,c-diamide adenosyltransferase [K00798; EC 2.5.1.17]
* DC008_28270: methylmalonyl-CoA mutase [K01847; EC 5.4.99.2]
* DC008_28275: methylmalonyl-CoA mutase [K01847; EC 5.4.99.2]
